Organism: Streptomyces gilvosporeus. Proteins placed by automatic annotation (unreviewed entries).

Sub-pathway: 5-aminolevulinate from L-glutamyl-tRNA(Glu)
Step 1 of 2: glutamyl-tRNA reductase (EC 1.2.1.70). Genes: hemA (B1H19_19680, A0A1V0TTA0)
  (S)-4-amino-5-oxopentanoate + tRNA(Glu) + NADP(+) = L-glutamyl-tRNA(Glu) + NADPH + H(+) [RHEA:12344]
Step 2 of 2: glutamate-1-semialdehyde 2,1-aminomutase (EC 5.4.3.8). Genes: hemL (B1H19_19540, A0A1V0TTB7)
  (S)-4-amino-5-oxopentanoate = 5-aminolevulinate [RHEA:14265]

Sub-pathway: coproporphyrinogen-III from 5-aminolevulinate
Step 1 of 4: porphobilinogen synthase (EC 4.2.1.24). Genes: B1H19_19655 (A0A1V0TTD8)
  2 5-aminolevulinate = porphobilinogen + 2 H2O + H(+) [RHEA:24064]
Step 4 of 4: uroporphyrinogen decarboxylase (EC 4.1.1.37). Genes: hemE (B1H19_30530, A0A1V0TY98)
  uroporphyrinogen III + 4 H(+) = coproporphyrinogen III + 4 CO2 [RHEA:19865]

Pathway: protoporphyrin-IX biosynthesis (porphyrin-containing compound metabolism) in Streptomyces gilvosporeus.
